A KEGG organism pathway
Organism: Chloracidobacterium thermophilum (Prokaryotes > Bacteria > Acidobacteriota > Chloracidobacterium)
The steps and any description are KEGG's general ones. This genome's genes are matched to them by orthology.

Reaction sequence 1 (genes listed for only part of it)
(1) L-Aspartate => 4-Phospho-L-aspartate. ATP + L-Aspartate <=> ADP + 4-Phospho-L-aspartate (R00480, EC 2.7.2.4). Catalysed by aspartate kinase: Cabther_B0067; bifunctional aspartokinase / homoserine dehydrogenase 1: Cabther_A1842.
(2) 4-Phospho-L-aspartate => L-Aspartate 4-semialdehyde. L-Aspartate 4-semialdehyde + Orthophosphate + NADP+ <=> 4-Phospho-L-aspartate + NADPH + H+ (R02291, EC 1.2.1.11). Catalysed by aspartate-semialdehyde dehydrogenase: Cabther_A1663.
(3) L-Aspartate 4-semialdehyde <=> L-Homoserine. L-Homoserine + NAD+ <=> L-Aspartate 4-semialdehyde + NADH + H+ (R01773, EC 1.1.1.3). Catalysed by homoserine dehydrogenase: Cabther_A1945; bifunctional aspartokinase / homoserine dehydrogenase 1: Cabther_A1842. Alternatively: L-Homoserine + NADP+ <=> L-Aspartate 4-semialdehyde + NADPH + H+ (R01775, EC 1.1.1.3). Catalysed by homoserine dehydrogenase: Cabther_A1945; bifunctional aspartokinase / homoserine dehydrogenase 1: Cabther_A1842.
(4) L-Homoserine <=> O-Succinyl-L-homoserine. Succinyl-CoA + L-Homoserine <=> CoA + O-Succinyl-L-homoserine (R01777, EC 2.3.1.46). Catalysed by homoserine O-acetyltransferase/O-succinyltransferase: Cabther_B0066.
(5) O-Succinyl-L-homoserine => L-Cystathionine. O-Succinyl-L-homoserine + L-Cysteine <=> L-Cystathionine + Succinate (R03260, EC 2.5.1.48). Catalysed by cystathionine gamma-synthase: Cabther_A0012.
(6) From the product of step 3: L-Homoserine => O-Phospho-L-homoserine. ATP + L-Homoserine <=> ADP + O-Phospho-L-homoserine (R01771, EC 2.7.1.39). Catalysed by homoserine kinase: Cabther_A2199.
(7) O-Phospho-L-homoserine => L-Cystathionine. Reaction R13363. No gene is listed for this step.
(8) L-Cystathionine => L-Homocysteine. L-Cystathionine + H2O <=> L-Homocysteine + Ammonia + Pyruvate (R01286, EC 4.4.1.13). Catalysed by cysteine-S-conjugate beta-lyase: Cabther_A0450.
(9) L-Homocysteine => L-Methionine. 5-Methyltetrahydrofolate + L-Homocysteine <=> Tetrahydrofolate + L-Methionine (R00946, EC 2.1.1.13). Catalysed by 5-methyltetrahydrofolate--homocysteine methyltransferase: Cabther_B0129; methionine synthase / methylenetetrahydrofolate reductase (NADH): Cabther_A0222.

Reaction sequence 2 (genes listed for only part of it)
(1) L-Methionine => S-Adenosyl-L-methionine. Orthophosphate + Diphosphate + S-Adenosyl-L-methionine <=> ATP + L-Methionine + H2O (R00177, EC 2.5.1.6). Catalysed by S-adenosylmethionine synthetase: Cabther_A0565.
(2) S-Adenosyl-L-methionine => S-Adenosyl-L-homocysteine. Reaction R04858. No gene is listed for this step.
(3) S-Adenosyl-L-homocysteine => L-Homocysteine. S-Adenosyl-L-homocysteine + H2O <=> Adenosine + L-Homocysteine (R00192, EC 3.13.2.1). Catalysed by adenosylhomocysteinase: Cabther_A0566.
(4) L-Serine + L-Homocysteine => L-Cystathionine. Reaction R01290. No gene is listed for this step.

Further reactions
* 5'-Methylthioadenosine => 5-Methylthio-D-ribose. 5'-Methylthioadenosine + H2O <=> Adenine + 5-Methylthio-D-ribose (R01401, EC 3.2.2.9). Catalysed by adenosylhomocysteine nucleosidase: Cabther_B0596.
* 5'-Methylthioadenosine => S-Methyl-5-thio-D-ribose 1-phosphate. 5'-Methylthioadenosine + Orthophosphate <=> Adenine + S-Methyl-5-thio-D-ribose 1-phosphate (R01402, EC 2.4.2.28). Catalysed by 5'-methylthioadenosine phosphorylase: Cabther_B0614; purine-nucleoside/S-methyl-5'-thioadenosine phosphorylase / adenosine deaminase: Cabther_A1124.
* S-Methyl-5-thio-D-ribose 1-phosphate <=> S-Methyl-5-thio-D-ribulose 1-phosphate (R04420, EC 5.3.1.23). Catalysed by methylthioribose-1-phosphate isomerase: Cabther_A1541.
* S-Adenosyl-L-homocysteine => S-Ribosyl-L-homocysteine. S-Adenosyl-L-homocysteine + H2O <=> S-Ribosyl-L-homocysteine + Adenine (R00194, EC 3.2.2.9). Catalysed by adenosylhomocysteine nucleosidase: Cabther_B0596.
* L-Serine <=> O-Acetyl-L-serine. L-Serine + Acetyl-CoA <=> O-Acetyl-L-serine + CoA (R00586, EC 2.3.1.30). Catalysed by serine O-acetyltransferase: Cabther_A2049.
* Methanethiol => L-Methionine. O-Acetyl-L-homoserine + Methanethiol <=> L-Methionine + Acetate (R00651, EC 2.5.1.49). Catalysed by O-acetylhomoserine (thiol)-lyase: Cabther_B0065.
* 5'-Methylthioadenosine => 5'-S-Methyl-5'-thioinosine. 5'-Methylthioadenosine + H2O <=> 5'-S-Methyl-5'-thioinosine + Ammonia (R09660, EC 3.5.4.31). Catalysed by 5-methylthioadenosine/S-adenosylhomocysteine deaminase: Cabther_A2117, Cabther_A2266.
* S-Methyl-1-thio-D-xylulose 5-phosphate => 1-Deoxy-D-xylulose 5-phosphate. S-Methyl-1-thio-D-xylulose 5-phosphate + Glutathione <=> 1-Deoxy-D-xylulose 5-phosphate + S-(Methylsulfanyl)glutathione (R12946, EC 2.8.4.6). Catalysed by S-methyl-1-thioxylulose 5-phosphate methylthiotransferase: Cabther_A1595.
* S-Inosyl-L-homocysteine => S-Adenosyl-L-homocysteine. S-Adenosyl-L-homocysteine + H2O <=> S-Inosyl-L-homocysteine + Ammonia (R00193, EC 3.5.4.28). Catalysed by 5-methylthioadenosine/S-adenosylhomocysteine deaminase: Cabther_A2117, Cabther_A2266.
* L-Homoserine => O-Acetyl-L-homoserine. Acetyl-CoA + L-Homoserine <=> CoA + O-Acetyl-L-homoserine (R01776, EC 2.3.1.31). Catalysed by homoserine O-acetyltransferase/O-succinyltransferase: Cabther_B0066.
* O-Acetyl-L-homoserine => L-Homocysteine. O-Acetyl-L-homoserine + Hydrogen sulfide <=> L-Homocysteine + Acetate (R01287, EC 2.5.1.49). Catalysed by O-acetylhomoserine (thiol)-lyase: Cabther_B0065.
* O-Acetyl-L-homoserine => L-Homocysteine. O-Acetyl-L-homoserine + Thiosulfate + Thioredoxin + H+ <=> L-Homocysteine + Sulfite + Thioredoxin disulfide + Acetate (R02026). Catalysed by cystathionine gamma-synthase: Cabther_A0012; O-acetylhomoserine (thiol)-lyase: Cabther_B0065.
* O-Acetyl-L-homoserine => L-Cystathionine. O-Acetyl-L-homoserine + L-Cysteine <=> L-Cystathionine + Acetate (R03217, EC 2.5.1.48). Catalysed by cystathionine gamma-synthase: Cabther_A0012.
* O-Succinyl-L-homoserine => 2-Oxobutanoate. O-Succinyl-L-homoserine + H2O <=> 2-Oxobutanoate + Succinate + Ammonia (R00999, EC 2.5.1.48). Catalysed by cystathionine gamma-synthase: Cabther_A0012.
* 2-Oxobutanoate <=> (S)-2-Aminobutanoate. (S)-2-Aminobutanoate + 2-Oxoglutarate <=> 2-Oxobutanoate + L-Glutamate (R10991, EC 2.6.1.42). Catalysed by branched-chain amino acid aminotransferase: Cabther_A1998, Cabther_A0668.
* O-Succinyl-L-homoserine => L-Homocysteine. O-Succinyl-L-homoserine + Hydrogen sulfide <=> L-Homocysteine + Succinate (R01288, EC 2.5.1.48). Catalysed by cystathionine gamma-synthase: Cabther_A0012.
* L-Cysteine <=> Pyruvate. L-Cysteine + H2O <=> Hydrogen sulfide + Pyruvate + Ammonia (R00782, EC 4.4.1.13). Catalysed by cysteine-S-conjugate beta-lyase: Cabther_A0450.
* 3-Sulfino-L-alanine => 3-Sulfinylpyruvate. 3-Sulfino-L-alanine + 2-Oxoglutarate <=> 3-Sulfinylpyruvate + L-Glutamate (R02619, EC 2.6.1.1). Catalysed by aspartate aminotransferase: Cabther_A2136, Cabther_A2164.
* Mercaptopyruvate => 3-Mercaptolactate. 3-Mercaptolactate + NAD+ <=> Mercaptopyruvate + NADH + H+ (R03104, EC 1.1.1.27). Catalysed by L-lactate dehydrogenase: Cabther_A0304.
* L-Cysteine <=> Mercaptopyruvate. L-Cysteine + 2-Oxoglutarate <=> Mercaptopyruvate + Glutamate (R00896, EC 2.6.1.1). Catalysed by aspartate aminotransferase: Cabther_A2136, Cabther_A2164.
* L-Cysteate <=> 3-Sulfopyruvate. L-Cysteate + 2-Oxoglutarate <=> 3-Sulfopyruvate + L-Glutamate (R02433, EC 2.6.1.1). Catalysed by aspartate aminotransferase: Cabther_A2136, Cabther_A2164.
* L-Cystine => Thiocysteine. L-Cystine + H2O <=> Pyruvate + Ammonia + Thiocysteine (R02408, EC 4.4.1.13). Catalysed by cysteine-S-conjugate beta-lyase: Cabther_A0450.
* O-Phospho-L-serine <=> 3-Phosphonooxypyruvate. O-Phospho-L-serine + 2-Oxoglutarate <=> 3-Phosphonooxypyruvate + L-Glutamate (R04173, EC 2.6.1.52). Catalysed by phosphoserine aminotransferase: Cabther_A0876.
* 3-Phosphonooxypyruvate <=> 3-Phospho-D-glycerate. 3-Phospho-D-glycerate + NAD+ <=> 3-Phosphonooxypyruvate + NADH + H+ (R01513, EC 1.1.1.95). Catalysed by D-3-phosphoglycerate dehydrogenase / 2-oxoglutarate reductase: Cabther_A0892.
* O-Acetyl-L-serine => S-Sulfo-L-cysteine. O-Acetyl-L-serine + Thiosulfate <=> S-Sulfo-L-cysteine + Acetate (R03132, EC 2.5.1.144). Catalysed by S-sulfo-L-cysteine synthase (O-acetyl-L-serine-dependent): Cabther_B0590.
* (2R)-3-Sulfolactate <=> 3-Sulfopyruvate. (2R)-3-Sulfolactate + NAD+ <=> 3-Sulfopyruvate + NADH + H+ (R07136, EC 1.1.1.37). Catalysed by malate dehydrogenase: Cabther_B0639.

This pathway is Cysteine and methionine metabolism - Chloracidobacterium thermophilum.
KEGG pathway ctm00270
Class: Metabolism > Amino acid metabolism

Modules complete in this genome
* Methionine biosynthesis, aspartate => homoserine => methionine (M00017)
